A KEGG organism pathway
Organism: Pseudoxanthomonas koreensis (Prokaryotes > Bacteria > other Gammaproteobacteria > Pseudoxanthomonas)
Genes are placed on KEGG's reference pathway by orthology. The organism may not use every step.
Only part of this genome's gene assignments is listed here.

Reaction sequence 1 (genes listed for only part of it)
1. Phosphoenolpyruvate => Oxaloacetate. Orthophosphate + Oxaloacetate <=> H2O + Phosphoenolpyruvate + CO2 (R00345, EC 4.1.1.31). Catalysed by phosphoenolpyruvate carboxylase: ppc (ACEJ41_10350).
2. Oxaloacetate => (S)-Malate. Reaction R00343.
3. (S)-Malate <=> Pyruvate + CO2. (S)-Malate + NADP+ <=> Pyruvate + CO2 + NADPH + H+ (R00216, EC 1.1.1.40). Catalysed by malate dehydrogenase (oxaloacetate-decarboxylating)(NADP+): ACEJ41_00955.
4. Pyruvate => Phosphoenolpyruvate. Reaction R00206.

Further reactions
- 3-Phospho-D-glyceroyl phosphate => D-Glyceraldehyde 3-phosphate. D-Glyceraldehyde 3-phosphate + Orthophosphate + NAD+ <=> 3-Phospho-D-glyceroyl phosphate + NADH + H+ (R01061, EC 1.2.1.12). Catalysed by glyceraldehyde 3-phosphate dehydrogenase (phosphorylating): gap (ACEJ41_02970).
- D-Glyceraldehyde 3-phosphate <=> Glycerone phosphate (R01015, EC 5.3.1.1). Catalysed by triosephosphate isomerase (TIM): tpiA (ACEJ41_05485).
- D-Fructose 6-phosphate + D-Glyceraldehyde 3-phosphate <=> D-Erythrose 4-phosphate + D-Xylulose 5-phosphate (R01067, EC 2.2.1.1). Catalysed by transketolase: tkt (ACEJ41_02935).
- Sedoheptulose 7-phosphate + D-Glyceraldehyde 3-phosphate <=> D-Ribose 5-phosphate + D-Xylulose 5-phosphate (R01641, EC 2.2.1.1). Catalysed by transketolase: tkt.
- D-Ribose 5-phosphate <=> D-Ribulose 5-phosphate (R01056, EC 5.3.1.6). Catalysed by ribose 5-phosphate isomerase A: rpiA (ACEJ41_02360).
- D-Xylulose 5-phosphate => D-Ribulose 5-phosphate. D-Ribulose 5-phosphate <=> D-Xylulose 5-phosphate (R01529, EC 5.1.3.1). Catalysed by ribulose-phosphate 3-epimerase: rpe (ACEJ41_01420).

This pathway is Carbon fixation in photosynthetic organisms - Pseudoxanthomonas koreensis.
KEGG pathway pkq00710
Class: Metabolism > Energy metabolism
